MapMan bin: External stimuli response > pathogen > pattern-triggered immunity (PTI) network > fungal elicitor response > CERK1-LYK5 chitin receptor complex > component LYK5
Species: Magnolia biondii
Database: MapMan bin assignment (PLAZA 5.0)
Identifier: 26.9.1.2.1.1
Parent bin: External stimuli response > pathogen > pattern-triggered immunity (PTI) network > fungal elicitor response > CERK1-LYK5 chitin receptor complex

Genes assigned to this bin (1):
- MBI01_g31982_MAGBIO
